Organism: Allosphingorhabdus lutea. Proteins placed by automatic annotation (unreviewed entries).

Other members. Genes: LPB140_04035 (A0A1L3JAF6), LPB140_05630 (A0A1L3JB56)

Pathway: siroheme biosynthesis (porphyrin-containing compound metabolism) in Allosphingorhabdus lutea.
